D-alanine biosynthesis in Corallococcus exiguus

Class: Amino-acid biosynthesis. Proteins placed by automatic annotation (unreviewed entries).

Sub-pathway: D-alanine from L-alanine
Step 1 of 1: alanine racemase (EC 5.1.1.1). Genes: alr (GTZ93_00500, A0A7X4Y5Y9)
  L-alanine = D-alanine [RHEA:20249]
